Vesicle trafficking > exocytic trafficking > Exocyst complex > component SEC15
Oryza alta, MapMan bin assignment (PLAZA 5.0)

Identifier: 22.5.1.7
Parent bin: Vesicle trafficking > exocytic trafficking > Exocyst complex

Genes assigned to this bin (6):
- GWHGAZTO000640
- GWHGAZTO002521
- GWHGAZTO008537
- GWHGAZTO022273
- GWHGAZTO054976
- GWHGAZTO060878
